Organism: Pistacia vera

Inferred computationally, by protein orthology, from the curated rice pathway; names of forms and residue numbers follow that pathway's proteins.

Steps (the source gives no order; links and order are inferred where one step's product is used by another):

Reaction 1: Formation of sulfite
S-sulfanylglutathione + H2O + O2 → sulfite(2-) + GSH
Takes place in: mitochondrial matrix
Catalysed by: LOC116140571, sulfur dioxygenase activity (EC 1.13.11.18)
Where:
  GSH = glutathione
Leads to: step 2

Reaction 2: Conversion of sulfite to sulfate
H2O + sulfite(2-) + O2 → H2O2 + SO4(2-)
Takes place in: mitochondrial matrix
Catalysed by: LOC116110483, sulfite oxidase activity (EC 1.8.3.1)
Where:
  SO4(2-) = sulfate

Reaction 3: Conversion of L-Cys to L-Ala
a protein L-cysteine + L-Cys → L-Ala + a protein-S-sulfanylcysteine
Takes place in: mitochondrial matrix
Catalysed by: Homologues of Cysteine desulfurase, cysteine desulfurase activity (EC 2.8.1.7)
Where:
  L-Cys = L-cysteine zwitterion
  L-Ala = L-alanine zwitterion
  Homologues of Cysteine desulfurase = any of EVM0021266, EVM0001162

Reaction 4: Conversion of L-Cys to sulfide
H2O + L-Cys → NH3 + S(2-) + PYR
Takes place in: peroxisomal matrix
Catalysed by: Homologues of L-cysteine desulfhydrase 2, L-cysteine desulfhydrase activity (EC 4.4.1.1)
Where:
  S(2-) = sulfide(2-)
  PYR = pyruvate
  Homologues of L-cysteine desulfhydrase 2 = any of LOC116136618, LOC116138149, LOC116143214, LOC116138765

Reaction 5: Conversion of L-Cys to sulfide
H2O + L-Cys → NH3 + PYR + S(2-)
Takes place in: cytosol
Catalysed by: Homologues of L-cysteine desulfhydrase 1, L-cysteine desulfhydrase activity (EC 4.4.1.1)
Where:
  Homologues of L-cysteine desulfhydrase 1 = any of LOC116136618, LOC116138149, LOC116143214, LOC116138765

Members (8): EVM0001162, EVM0021266, LOC116110483, LOC116136618, LOC116138149, LOC116138765, LOC116140571, LOC116143214

Name of the pathway: Cysteine degradation
Plant Reactome R-PVE-1119612; GO: L-cysteine catabolic process (GO:0019448)

Parent pathway: Amino acid catabolism